Organism: Dyella tabacisoli. Proteins placed by automatic annotation (unreviewed entries).

Sub-pathway: (S)-dihydroorotate from bicarbonate
Step 1 of 3: carbamoyl-phosphate synthase (glutamine-hydrolyzing) (EC 6.3.5.5); glutaminase (EC 3.5.1.2). Genes: carA (DVJ77_13025, A0A369UL52)
  hydrogencarbonate + L-glutamine + 2 ATP + H2O = carbamoyl phosphate + L-glutamate + 2 ADP + phosphate + 2 H(+) [RHEA:18633]
  L-glutamine + H2O = L-glutamate + NH4(+) [RHEA:15889]
Step 1 of 3: carbamoyl-phosphate synthase (glutamine-hydrolyzing) (EC 6.3.5.5); carbamoyl-phosphate synthase (ammonia) (EC 6.3.4.16). Genes: carB (DVJ77_13030, A0A369UNE0)
  hydrogencarbonate + L-glutamine + 2 ATP + H2O = carbamoyl phosphate + L-glutamate + 2 ADP + phosphate + 2 H(+) [RHEA:18633]
  hydrogencarbonate + NH4(+) + 2 ATP = carbamoyl phosphate + 2 ADP + phosphate + 2 H(+) [RHEA:18029]
Step 2 of 3: aspartate carbamoyltransferase (EC 2.1.3.2). Genes: pyrB (DVJ77_05620, A0A369UQ93)
  carbamoyl phosphate + L-aspartate = N-carbamoyl-L-aspartate + phosphate + H(+) [RHEA:20013]

Sub-pathway: orotate from (S)-dihydroorotate (quinone route)
Step 1 of 1: dihydroorotate dehydrogenase (quinone) (EC 1.3.5.2). Genes: pyrD (DVJ77_12185, A0A369URY9)
  (S)-dihydroorotate + a quinone = orotate + a quinol [RHEA:30187]

Sub-pathway: UMP from orotate
Step 1 of 2: orotate phosphoribosyltransferase (EC 2.4.2.10). Genes: pyrE (DVJ77_15085, A0A369URS1)
  orotidine 5'-phosphate + diphosphate = orotate + 5-phospho-alpha-D-ribose 1-diphosphate [RHEA:10380]
Step 2 of 2: orotidine-5'-phosphate decarboxylase (EC 4.1.1.23). Genes: pyrF (DVJ77_05190, A0A369UT73)
  orotidine 5'-phosphate + H(+) = UMP + CO2 [RHEA:11596]

Pathway: UMP biosynthesis via de novo pathway (pyrimidine metabolism) in Dyella tabacisoli.
